MapMan bin: Photosynthesis > photorespiration > serine hydroxymethyltransferase (SHM)
Species: Solanum lycopersicum
Database: MapMan bin assignment (MapMan store resource 539)
Identifier: 1.3.5
Parent bin: Photosynthesis > photorespiration

Genes assigned to this bin (7):
LOC101256090, LOC101259725, LOC101254439, LOC101250548, LOC101267301, LOC101263138, LOC101264818
